Phase 0 - rapid depolarisation

Organism: Gallus gallus
Source: Reactome R-GGA-5576892; GO: cardiac conduction (GO:0061337)

Inferred computationally, by protein orthology, from the curated human pathway; names of forms and residue numbers follow that pathway's proteins.

Parent pathway: Cardiac conduction

PMID: 19808464, 21357845

Steps:

Step 1: LTCC multimer transports Ca2+ from extracellular region to cytosol
Reaction: Ca2+ [extracellular region] -> Ca2+ [cytosol]
Enzyme or catalyst: LTCC multimer [plasma membrane], voltage-gated calcium channel activity
Inhibitors (-): Class IV antihypertensives:LTCC multimer [plasma membrane]
Where:
  LTCC multimer = complex of CACNA2D2a:CACNA2D2d, CACNB1,2, CACNG4, CACNA1C
  CACNA2D2a:CACNA2D2d = complex of CACNA2D2(19-1001), CACNA2D2(1002-1150)
  CACNB1,2 = any of CACNB1, CACNB2
  Class IV antihypertensives:LTCC multimer = complex of Class IV antihypertensives, LTCC multimer
  Class IV antihypertensives = any of amlodipine, cilnidipine, clevidipine, diltiazem, felodipine, isradipine, nicardipine, nifedipine, nimodipine, nisoldipine, nitrendipine, verapamil, aranidipine, azelnidipine, barnidipine, benidipine, dexniguldipine, efonidipine, lacidipine, lercanidipine, levamlodipine, manidipine, nilvadipine
  amlodipine = amlodipine [Guide to Pharmacology:6981]
  cilnidipine = cilnidipine [Guide to Pharmacology:7767]
  clevidipine = clevidipine [Guide to Pharmacology:7468]
  diltiazem = diltiazem [Guide to Pharmacology:2298]
  felodipine = felodipine [Guide to Pharmacology:4190]
  isradipine = isradipine [Guide to Pharmacology:4488]
  nicardipine = nicardipine [Guide to Pharmacology:2559]
  nifedipine = nifedipine [Guide to Pharmacology:2514]
  nimodipine = nimodipine [Guide to Pharmacology:2523]
  nisoldipine = nisoldipine [Guide to Pharmacology:2524]
  nitrendipine = nitrendipine [Guide to Pharmacology:2334]
  verapamil = verapamil [Guide to Pharmacology:2406]
  aranidipine = aranidipine [Guide to Pharmacology:11744]
  azelnidipine = azelnidipine [PubChem Compound:65948]
  barnidipine = barnidipine [PubChem Compound:443869]
  benidipine = benidipine [Guide to Pharmacology:10159]
  dexniguldipine = dexniguldipine [Guide to Pharmacology:463]
  efonidipine = (-)-(R)-efonidipine [Guide to Pharmacology:2519]
  lacidipine = lacidipine [Guide to Pharmacology:11740]
  lercanidipine = lercanidipine [PubChem Compound:65866]
  levamlodipine = levamlodipine [PubChem Compound:9822750]
  manidipine = manidipine [Guide to Pharmacology:11739]
  nilvadipine = nilvadipine [Guide to Pharmacology:10160]
PMID: 21127204, 22054663, 8107964, 15000524

Members (5): CACNA1C, CACNA2D2, CACNB1, CACNB2, CACNG4